L-homocysteine biosynthesis in Grantiella picta

Class: Amino-acid biosynthesis. Proteins placed by automatic annotation (unreviewed entries).

Sub-pathway: L-homocysteine from S-adenosyl-L-homocysteine
Step 1 of 1: adenosylhomocysteinase (EC 3.13.2.1). Genes: Ahcyl1 (GRAPIC_R09087, A0A7K6E816), Ahcyb (GRAPIC_R08606, A0A7K6EW43)
  S-adenosyl-L-homocysteine + H2O = L-homocysteine + adenosine [RHEA:21708]
